A KEGG organism pathway
Organism: Bacteroides nordii (Prokaryotes > Bacteria > Bacteroidota > Bacteroides)
Genes are placed on KEGG's reference pathway by orthology. The organism may not use every step.

## Reaction sequence 1
1) 3-Phospho-D-glycerate => 3-Phosphonooxypyruvate. 3-Phospho-D-glycerate + NAD+ <=> 3-Phosphonooxypyruvate + NADH + H+ (R01513, EC 1.1.1.95). Catalysed by D-3-phosphoglycerate dehydrogenase / 2-oxoglutarate reductase: K8P02_08575.
2) 3-Phosphonooxypyruvate => O-Phospho-L-serine. O-Phospho-L-serine + 2-Oxoglutarate <=> 3-Phosphonooxypyruvate + L-Glutamate (R04173, EC 2.6.1.52). Catalysed by phosphoserine aminotransferase: serC (K8P02_08580).
3) O-Phospho-L-serine => L-Serine. O-Phospho-L-serine + H2O <=> L-Serine + Orthophosphate (R00582, EC 3.1.3.3). Catalysed by phosphoserine phosphatase: serB (K8P02_07605).

## Reaction sequence 2 (genes listed for only part of it)
1) D-Ribulose 5-phosphate + Formaldehyde => D-arabino-Hex-3-ulose 6-phosphate. Reaction R05338. No gene is listed for this step.
2) D-arabino-Hex-3-ulose 6-phosphate => D-Fructose 6-phosphate. Reaction R05339. No gene is listed for this step.
3) D-Fructose 6-phosphate => D-Fructose 1,6-bisphosphate. ATP + D-Fructose 6-phosphate <=> ADP + D-Fructose 1,6-bisphosphate (R00756, EC 2.7.1.11). Catalysed by 6-phosphofructokinase 1: pfkA (K8P02_01395); ATP-dependent phosphofructokinase / diphosphate-dependent phosphofructokinase: K8P02_19265.
4) D-Fructose 1,6-bisphosphate <=> D-Glyceraldehyde 3-phosphate. D-Fructose 1,6-bisphosphate <=> Glycerone phosphate + D-Glyceraldehyde 3-phosphate (R01068, EC 4.1.2.13). Catalysed by fructose-bisphosphate aldolase, class II: K8P02_12335; fructose-bisphosphate aldolase, class I: K8P02_11905.

## Further reactions
Glycine => L-Serine. 5,10-Methylenetetrahydrofolate + Glycine + H2O <=> Tetrahydrofolate + L-Serine (R00945, EC 2.1.2.1). Catalysed by glycine hydroxymethyltransferase: K8P02_08210.
Hydroxypyruvate => D-Glycerate. D-Glycerate + NAD+ <=> Hydroxypyruvate + NADH + H+ (R01388, EC 1.1.1.29). Catalysed by glycerate dehydrogenase: K8P02_09080.
2-Phospho-D-glycerate <=> Phosphoenolpyruvate. 2-Phospho-D-glycerate <=> Phosphoenolpyruvate + H2O (R00658, EC 4.2.1.11). Catalysed by enolase 1/2/3: eno (K8P02_03165).
Oxaloacetate => (S)-Malate. (S)-Malate + NAD+ <=> Oxaloacetate + NADH + H+ (R00342, EC 1.1.1.37). Catalysed by malate dehydrogenase: mdh (K8P02_14545), K8P02_21165.
Acetate <=> Acetyl phosphate. ATP + Acetate <=> ADP + Acetyl phosphate (R00315, EC 2.7.2.1). Catalysed by acetate kinase: K8P02_20540.
Acetyl phosphate <=> Acetyl-CoA. Acetyl-CoA + Orthophosphate <=> CoA + Acetyl phosphate (R00230, EC 2.3.1.8). Catalysed by phosphate acetyltransferase: pta (K8P02_20535).
Acetate <=> Acetyl-CoA. ATP + Acetate + CoA <=> AMP + Diphosphate + Acetyl-CoA (R00235, EC 6.2.1.1). Catalysed by acetyl-CoA synthetase: K8P02_20800.
(2R)-3-Sulfolactate => 3-Sulfopyruvate. (2R)-3-Sulfolactate + NAD+ <=> 3-Sulfopyruvate + NADH + H+ (R07136, EC 1.1.1.37). Catalysed by malate dehydrogenase: mdh, K8P02_21165.
D-Fructose 1,6-bisphosphate => D-Fructose 6-phosphate. D-Fructose 1,6-bisphosphate + H2O <=> D-Fructose 6-phosphate + Orthophosphate (R00762, EC 3.1.3.11). Catalysed by fructose-1,6-bisphosphatase III: K8P02_09645.
L-Serine => 5,10-Methylenetetrahydromethanopterin. L-Serine + 5,6,7,8-Tetrahydromethanopterin <=> 5,10-Methylenetetrahydromethanopterin + Glycine + H2O (R09099, EC 2.1.2.1). Catalysed by glycine hydroxymethyltransferase: K8P02_08210.
2-Phospho-D-glycerate <=> 3-Phospho-D-glycerate (R01518, EC 5.4.2.11, 5.4.2.12). Catalysed by 2,3-bisphosphoglycerate-dependent phosphoglycerate mutase: gpmA (K8P02_11910); 2,3-bisphosphoglycerate-independent phosphoglycerate mutase: gpmI (K8P02_19655); 2,3-bisphosphoglycerate-independent phosphoglycerate mutase: K8P02_21565.

Name of this pathway: Methane metabolism - Bacteroides nordii
KEGG pathway bno00680
Class: Metabolism > Energy metabolism

Methane is metabolized principally by methanotrophs and methanogens in the global carbon cycle. Methanotrophs consume methane as the only source of carbon, while methanogens produce methane as a metabolic byproduct. Methylotrophs, which are microorganisms that can obtain energy for growth by oxidizing one-carbon compounds, such as methanol and methane, are situated between methanotrophs and methanogens. Methanogens can obtain energy for growth by converting a limited number of substrates to methane under anaerobic conditions. Three types of methanogenic pathways are known: CO2 to methane, methanol to methane, and acetate to methane. Methanogens use 2-mercaptoethanesulfonate (CoM; coenzyme M) as the terminal methyl carrier in methanogenesis and have four enzymes for CoM biosynthesis. Coenzyme B-Coenzyme M heterodisulfide reductase (Hdr), requiring for the final reaction steps of methanogenic pathway, is divided into two types: cytoplasmic HdrABC in most methanogens and membrane-bound HdrED in Methanosarcina species. In methanotrophs and methyltrophs methane is oxidized to form formaldehyde, which is at the diverging point for further oxidation to CO2 for energy source and assimilation for biosynthesis. There are three pathways that convert formaldehyde to C2 or C3 compounds: serine pathway, ribulose monophosphate pathway, and xylulose monophosphate pathway. The first two pathways are found in prokaryotes and the third is found in yeast. As a special case of methylotrophs, various amines can be used as carbon sources in trimethylamine metabolism.

## Modules complete in this genome
Serine biosynthesis, glycerate-3P => serine (M00020)
